4 hydroxyphenylacetate catabolism in Paenibacillus bovis BD3526
Subsystem of EMBL GEMs Paenibacillus bovis BD3526, a genome-scale metabolic model of Paenibacillus bovis BD3526. It holds 5 reactions and 2 genes.
The model file names no subsystems; reactions are grouped by the subsystem or pathway that their identifiers have in BiGG, VMH, KEGG or MetaCyc, so a group may be only a fragment of its pathway.

1. 4 hydroxyphenylacetate 3 monooxygenase FADH2 (4HOXPACMOF), EC 1.14.14.9
   FADH2 + O2 + 4-Hydroxyphenylacetate -> FAD + H2O + 3-4-Dihydroxyphenylacetate  (cytosol)

2. 3 4 dihydroxyphenylacetate 2 3 dioxygenase (DHPDO), EC 1.13.11.15
   O2 + 3-4-Dihydroxyphenylacetate -> H+ + 2-Hydroxy-5-carboxymethylmuconate-Semialdehyde  (cytosol)

3. 5 carboxy 2 oxohept 3 enedioate decarboxylation (OPTCCL)
   H+ + 5-Carboxy-2-oxohept-3-enedioate -> CO2 + 2-Hydroxyhepta-2-4-dienedioate  (cytosol)
   Genes: WP_060534137.1 or WP_060535047.1

4. 2hh24dd hydratase (2HH24DDH)
   H2O + 2-Hydroxyhepta-2-4-dienedioate -> 4-Hydroxy-2-ketopimelate  (cytosol)

5. 4h2kpi Lyase (4H2KPILY), EC 4.1.2.52
   4-Hydroxy-2-ketopimelate -> Pyruvate + Succinic semialdehyde  (cytosol)

Genes: WP_060534137.1, WP_060535047.1